Chorismate biosynthesis in Sulfitobacter sabulilitoris

Class: Metabolic intermediate biosynthesis. Proteins placed by automatic annotation (unreviewed entries).

Sub-pathway: chorismate from D-erythrose 4-phosphate and phosphoenolpyruvate
Step 2 of 7: 3-dehydroquinate synthase (EC 4.2.3.4). Genes: aroB (FDT80_02380, A0A5S3PLK9)
  7-phospho-2-dehydro-3-deoxy-D-arabino-heptonate = 3-dehydroquinate + phosphate [RHEA:21968]
Step 3 of 7: 3-dehydroquinate dehydratase (EC 4.2.1.10). Genes: aroQ (FDT80_03355, A0A5S3PJR1)
  3-dehydroquinate = 3-dehydroshikimate + H2O [RHEA:21096]
Step 4 of 7: shikimate dehydrogenase (NADP(+)) (EC 1.1.1.25). Genes: aroE (FDT80_09995, A0A5S3PF39)
  shikimate + NADP(+) = 3-dehydroshikimate + NADPH + H(+) [RHEA:17737]
Step 5 of 7: shikimate kinase (EC 2.7.1.71). Genes: aroK (FDT80_02375, A0A5S3PJ93), aroK (FDT80_11790, A0A5S3Q7T2)
  shikimate + ATP = 3-phosphoshikimate + ADP + H(+) [RHEA:13121]
Step 6 of 7: 3-phosphoshikimate 1-carboxyvinyltransferase (EC 2.5.1.19). Genes: aroA (FDT80_07195, A0A5S3PLV5)
  3-phosphoshikimate + phosphoenolpyruvate = 5-O-(1-carboxyvinyl)-3-phosphoshikimate + phosphate [RHEA:21256]
Step 7 of 7: chorismate synthase (EC 4.2.3.5). Genes: aroC (FDT80_10670, A0A5S3PHB8)
  5-O-(1-carboxyvinyl)-3-phosphoshikimate = chorismate + phosphate [RHEA:21020]
